Fructose and mannose metabolism - Erwinia billingiae
KEGG pathway ebi00051
Organism: Erwinia billingiae (Prokaryotes > Bacteria > Enterobacteria > Erwinia)
Projected from a reference pathway through KEGG orthologs, so not all of it need apply to this organism.
Class: Metabolism > Carbohydrate metabolism

## Reactions
  D-Fructose 6-phosphate <=> D-Mannose 6-phosphate. D-Mannose 6-phosphate <=> D-Fructose 6-phosphate (R00772, EC 5.3.1.8). Catalysed by mannose-6-phosphate isomerase: manA (EbC_19730).
  D-Fructose => D-Fructose 6-phosphate. ATP + D-Fructose <=> ADP + D-Fructose 6-phosphate (R00760, EC 2.7.1.4). Catalysed by fructokinase: yajF (EbC_09560).
  D-Fructose 6-phosphate => D-Fructose 1,6-bisphosphate. ATP + D-Fructose 6-phosphate <=> ADP + D-Fructose 1,6-bisphosphate (R00756, EC 2.7.1.11). Catalysed by 6-phosphofructokinase 1: pfkA (EbC_01310); ATP-dependent phosphofructokinase / diphosphate-dependent phosphofructokinase: pfkA (EbC_37860).
  D-Fructose 1,6-bisphosphate => D-Fructose 6-phosphate. D-Fructose 1,6-bisphosphate + H2O <=> D-Fructose 6-phosphate + Orthophosphate (R00762, EC 3.1.3.11). Catalysed by fructose-1,6-bisphosphatase II: glpX (EbC_01490); fructose-1,6-bisphosphatase I: fbp (EbC_04800).
  D-Fructose 6-phosphate <=> D-Fructose 1,6-bisphosphate. Diphosphate + D-Fructose 6-phosphate <=> Orthophosphate + D-Fructose 1,6-bisphosphate (R00764, EC 2.7.1.90). Catalysed by ATP-dependent phosphofructokinase / diphosphate-dependent phosphofructokinase: pfkA.
  D-Fructose 1,6-bisphosphate <=> D-Glyceraldehyde 3-phosphate. D-Fructose 1,6-bisphosphate <=> Glycerone phosphate + D-Glyceraldehyde 3-phosphate (R01068, EC 4.1.2.13). Catalysed by fructose-bisphosphate aldolase, class II: fba (EbC_36560); fructose-bisphosphate aldolase, class I: EbC_29670.
  D-Glyceraldehyde 3-phosphate <=> Glycerone phosphate (R01015, EC 5.3.1.1). Catalysed by triosephosphate isomerase (TIM): tpiA (EbC_01440).
  D-Fructose 1-phosphate <=> Glycerone phosphate + D-Glyceraldehyde (R02568, EC 4.1.2.13). Catalysed by fructose-bisphosphate aldolase, class II: fba; fructose-bisphosphate aldolase, class I: EbC_29670.
  D-Fructose 1-phosphate => D-Fructose 1,6-bisphosphate. ATP + D-Fructose 1-phosphate <=> ADP + D-Fructose 1,6-bisphosphate (R13203, EC 2.7.1.56). Catalysed by 1-phosphofructokinase: fruK (EbC_30010).
  D-Fructose => D-Fructose 1-phosphate. Protein N(pi)-phospho-L-histidine + D-Fructose <=> Protein histidine + D-Fructose 1-phosphate (R03232, EC 2.7.1.202). Catalysed by fructose PTS system EIIBC or EIIC component: fruA (EbC_30000).
  D-Mannose => D-Mannose 6-phosphate. Protein N(pi)-phospho-L-histidine + D-Mannose <=> Protein histidine + D-Mannose 6-phosphate (R02630, EC 2.7.1.191). Catalysed by mannose PTS system EIIAB component: manX (EbC_24580); mannose PTS system EIIC component: manY (EbC_24590); mannose PTS system EIID component: manZ (EbC_24600).
  2-(alpha-D-Mannosyl)-3-phosphoglycerate => 2-O-(alpha-D-Mannosyl)-D-glycerate. 2-(alpha-D-Mannosyl)-3-phosphoglycerate + H2O <=> 2-O-(alpha-D-Mannosyl)-D-glycerate + Orthophosphate (R05790, EC 3.1.3.70). Catalysed by mannosyl-3-phosphoglycerate phosphatase: yedP (EbC_26740).
  L-Rhamnose <=> L-Rhamnulose (R02437, EC 5.3.1.14). Catalysed by L-rhamnose isomerase: EbC_20360.
  L-Rhamnulose => L-Rhamnulose 1-phosphate. ATP + L-Rhamnulose <=> ADP + L-Rhamnulose 1-phosphate (R03014, EC 2.7.1.5). Catalysed by rhamnulokinase: rhaB (EbC_20350).
  L-Rhamnulose 1-phosphate => (S)-Lactaldehyde + Glycerone phosphate. L-Rhamnulose 1-phosphate <=> Glycerone phosphate + (S)-Lactaldehyde (R02263, EC 4.1.2.19). Catalysed by rhamnulose-1-phosphate aldolase: rhaD (EbC_20370).
  2,4-Diketo-3-deoxy-L-fuconate => (S)-Lactate. 2,4-Diketo-3-deoxy-L-fuconate + H2O <=> (S)-Lactate + Pyruvate (R10691, EC 3.7.1.26). Catalysed by 2,4-didehydro-3-deoxy-L-rhamnonate hydrolase: EbC_34990.
  alpha-D-Glucose <=> D-Fructose (R00878, EC 5.3.1.5). Catalysed by xylose isomerase: EbC_21600, xylA (EbC_32980).
  D-Sorbitol => Sorbitol 6-phosphate. Protein N(pi)-phospho-L-histidine + D-Sorbitol <=> Protein histidine + Sorbitol 6-phosphate (R05820, EC 2.7.1.198). Catalysed by glucitol/sorbitol PTS system EIIA component: srlB (EbC_25920); glucitol/sorbitol PTS system EIIB component: srlE (EbC_25930); glucitol/sorbitol PTS system EIIC component: srlA (EbC_25940).
  Sorbitol 6-phosphate <=> D-Fructose 6-phosphate. Sorbitol 6-phosphate + NAD+ <=> D-Fructose 6-phosphate + NADH + H+ (R07133, EC 1.1.1.140). Catalysed by sorbitol-6-phosphate 2-dehydrogenase: srlD (EbC_25910).
  D-Allose 6-phosphate <=> D-Allulose 6-phosphate (R09030, EC 5.3.1.6). Catalysed by ribose 5-phosphate isomerase B: rpiB (EbC_33130).
  L-Fucono-1,5-lactone => L-Fuconate. L-Fucono-1,5-lactone + H2O <=> L-Fuconate (R10689, EC 3.1.1.120). Catalysed by L-fucono-1,5-lactonase: EbC_34970.
  L-Fuconate => 2-Dehydro-3-deoxy-L-fuconate. L-Fuconate <=> 2-Dehydro-3-deoxy-L-fuconate + H2O (R03688, EC 4.2.1.68). Catalysed by L-fuconate dehydratase: EbC_34980.
  2-Dehydro-3-deoxy-L-fuconate => 2,4-Diketo-3-deoxy-L-fuconate. 2-Dehydro-3-deoxy-L-fuconate + NAD+ <=> 2,4-Diketo-3-deoxy-L-fuconate + NADH + H+ (R10690, EC 1.1.1.434). Catalysed by 2-dehydro-3-deoxy-L-fuconate 4-dehydrogenase: EbC_35000.
  beta-L-Fucopyranose => L-Fucono-1,5-lactone. beta-L-Fucopyranose + NADP+ <=> L-Fucono-1,5-lactone + NADPH + H+ (R13105, EC 1.1.1.435). Catalysed by L-fucose dehydrogenase: EbC_34960.
  D-Mannitol 1-phosphate <=> D-Fructose 6-phosphate. D-Mannitol 1-phosphate + NAD+ <=> D-Fructose 6-phosphate + NADH + H+ (R00758, EC 1.1.1.17). Catalysed by mannitol-1-phosphate 5-dehydrogenase: mtlD (EbC_45230).
  Mannitol <=> D-Fructose. Mannitol + NAD+ <=> D-Fructose + NADH + H+ (R00868, EC 1.1.1.11). Catalysed by D-arabinitol 4-dehydrogenase: dalD (EbC_20110).
  D-Mannitol 1-phosphate <=> Mannitol. D-Mannitol 1-phosphate + H2O <=> Mannitol + Orthophosphate (R02167, EC 3.1.3.22). Catalysed by mannitol-1-/sugar-/sorbitol-6-phosphatase: EbC_30840; mannitol-1-/sugar-/sorbitol-6-/2-deoxyglucose-6-phosphatase: yniC (EbC_18740).
  Mannitol => D-Mannitol 1-phosphate. Protein N(pi)-phospho-L-histidine + Mannitol <=> Protein histidine + D-Mannitol 1-phosphate (R02704, EC 2.7.1.197). Catalysed by mannitol PTS system EIIA component: EbC_11370; mannitol PTS system EIICBA or EIICB component: mtlA (EbC_45220).
